Receptor: FCGRT
Organism: Callithrix jacchus

Ligands in cell-cell communication lists:
ALB: listed by ConnectomeDB2025; inferred from the human pair; PMID 16605266